Organism: Escherichia coli (strain SE11)
Category: Metabolite Pathway / Metabolic
Propagated by homology from SMP0002057

Description:
This pathway demonstrates the biosynthesis of tetrahydromonapterin in E.coli. However, it is still unclear about biological role of tetrahydromonapterin. GTP cyclohydrolase 1 generates formic acid and 7,8-dihydroneopterin 3'-triphosphate with cofactor GTP and water. 7,8-dihydroneopterin 3'-triphosphate is converted to dihydromonapterin-triphosphate by d-erythro-7,8-dihydroneopterin triphosphate epimerase (folX). Later, dihydromonapterin-triphosphate is hydroxylated to dihydromethysticin, and eventually form tetrahydromonapterin via dihydromonapterin reductase (folM) with cofactor NADPH.

Proteins:
GTP cyclohydrolase 1; Reductase

Genes in the diagram:
folE, ECSE_2561, ECSE_1727

Compounds and other labels in the diagram:
7,8-dihydroneopterin 3'-triphosphate; Dihydromethysticin; Dihydromonapterin-triphosphate; Formic acid; Guanosine triphosphate; Hydrogen Ion; NADP; NADPH; Phosphate; Tetrahydromonapterin; Water

Reactions among these elements:
1. 7,8-dihydroneopterin 3'-triphosphate <=> Dihydromonapterin-triphosphate; catalysed by dihydroneopterin triphosphate 2'-epimerase

Pathway: Tetrahydromonapterin Biosynthesis (SMP0468967, PW488662)